A KEGG organism pathway
Organism: Spiroplasma eriocheiris (Prokaryotes > Bacteria > Mycoplasmatota > Spiroplasma)
Projected from a reference pathway through KEGG orthologs, so not all of it need apply to this organism.

[Reaction sequence 1]
1) Tetrahydrofolate <=> 5,10-Methylenetetrahydrofolate. 5,10-Methylenetetrahydrofolate + Glycine + H2O <=> Tetrahydrofolate + L-Serine (R00945, EC 2.1.2.1). Catalysed by glycine hydroxymethyltransferase: glyA (SERIO_v1c11790).
2) 5,10-Methylenetetrahydrofolate <=> 5,10-Methenyltetrahydrofolate. 5,10-Methylenetetrahydrofolate + NADP+ <=> 5,10-Methenyltetrahydrofolate + NADPH (R01220, EC 1.5.1.5). Catalysed by methylenetetrahydrofolate dehydrogenase (NADP+) / methenyltetrahydrofolate cyclohydrolase: folD (SERIO_v1c08000).
3) 5,10-Methenyltetrahydrofolate <=> 10-Formyltetrahydrofolate. 5,10-Methenyltetrahydrofolate + H2O <=> 10-Formyltetrahydrofolate + H+ (R01655, EC 3.5.4.9). Catalysed by methylenetetrahydrofolate dehydrogenase (NADP+) / methenyltetrahydrofolate cyclohydrolase: folD.
4) 10-Formyltetrahydrofolate <=> Tetrahydrofolate. Tetrahydrofolate + Formate + ATP <=> ADP + Orthophosphate + 10-Formyltetrahydrofolate (R00943, EC 6.3.4.3). Catalysed by formate--tetrahydrofolate ligase: fhs (SERIO_v1c07990).

[Further reactions]
5,10-Methylenetetrahydrofolate <=> Dihydrofolate. dUMP + 5,10-Methylenetetrahydrofolate <=> Dihydrofolate + dTMP (R02101, EC 2.1.1.45). Catalysed by thymidylate synthase: thyA (SERIO_v1c04580).
Dihydrofolate <=> Tetrahydrofolate. Tetrahydrofolate + NAD+ <=> Dihydrofolate + NADH + H+ (R00936, EC 1.5.1.3). Catalysed by dihydrofolate reductase: dfrA (SERIO_v1c04590).
Dihydrofolate <=> Tetrahydrofolate. Tetrahydrofolate + NADP+ <=> Dihydrofolate + NADPH + H+ (R00939, EC 1.5.1.3). Catalysed by dihydrofolate reductase: dfrA.
Folinic acid => 5,10-Methenyltetrahydrofolate. ATP + Folinic acid + H+ <=> ADP + Orthophosphate + 5,10-Methenyltetrahydrofolate (R02301, EC 6.3.3.2). Catalysed by 5-formyltetrahydrofolate cyclo-ligase: SERIO_v1c11570.
10-Formyltetrahydrofolate => Tetrahydrofolate. L-Methionyl-tRNA + 10-Formyltetrahydrofolate <=> Tetrahydrofolate + N-Formylmethionyl-tRNA (R03940, EC 2.1.2.9). Catalysed by methionyl-tRNA formyltransferase: fmt (SERIO_v1c04840).
Folate => Tetrahydrofolate. Tetrahydrofolate + 2 NAD+ <=> Folate + 2 NADH + 2 H+ (R00937, EC 1.5.1.3). Catalysed by dihydrofolate reductase: dfrA.
Folate => Tetrahydrofolate. Tetrahydrofolate + 2 NADP+ <=> Folate + 2 NADPH + 2 H+ (R00940, EC 1.5.1.3). Catalysed by dihydrofolate reductase: dfrA.
Folate <=> Dihydrofolate. Dihydrofolate + NAD+ <=> Folate + NADH + H+ (R02235, EC 1.5.1.3). Catalysed by dihydrofolate reductase: dfrA.
Folate <=> Dihydrofolate. Dihydrofolate + NADP+ <=> Folate + NADPH + H+ (R02236, EC 1.5.1.3). Catalysed by dihydrofolate reductase: dfrA.

The pathway described above: One carbon pool by folate - Spiroplasma eriocheiris
KEGG pathway seri00670
Class: Metabolism > Metabolism of cofactors and vitamins

[Modules complete in this genome]
C1-unit interconversion, prokaryotes (M00140)
